# Tspoap1
Organism: Mus musculus (translated from human by orthology)
Identifier: Q7TNF8
Protein name: Peripheral-type benzodiazepine receptor-associated protein 1

Regulation collected from pathway and interaction resources:
Foxp3 (Forkhead box protein P3) regulates transcription of Tspoap1 [HTRIdb; PMID 20554955]
Binding partners, no direction known: Cacna1a [InnateDB, Lit-BM-17; PMID 21078624]; Tspo [HPRD, Lit-BM-17; PMID 9915832]